One subsystem of EMBL GEMs Halomonas chromatireducens AGD 8 3, a genome-scale metabolic model of Halomonas chromatireducens AGD 8 3: 16 reactions and 17 genes.
The model file names no subsystems; reactions are grouped by the subsystem or pathway that their identifiers have in BiGG, VMH, KEGG or MetaCyc, so a group may be only a fragment of its pathway.

- S-Adenosyl-L-homocysteine + H2O <=> Adenosine + L-Homocysteine in the cytosol. Adenosylhomocysteinase (EC 3.3.1.1), encoded by WP_066443458.1.
- 5-Methyltetrahydrofolate + L-Homocysteine => H+ + L-Methionine + 5,6,7,8-Tetrahydrofolate in the cytosol. Methionine synthase (EC 2.1.1.13), encoded by WP_066448149.1 or WP_066451752.1.
- ATP + H2O + L-Methionine => S-Adenosyl-L-methionine + Phosphate + Diphosphate in the cytosol. Methionine adenosyltransferase (EC 2.5.1.6), encoded by WP_066443455.1.
- H2O + L-Methionine => 2-Oxobutanoate + Ammonium + Methanethiol in the cytosol. Methionine g lyase (EC 4.4.1.11), encoded by WP_066446568.1.
- Hydrogen peroxide + L-Methionine => H2O + L-Methionine Sulfoxide in the cytosol. Methionine oxidation (spontaneous), spontaneous (no gene).
- L-Methionine Sulfoxide + Reduced thioredoxin => H2O + L-Methionine + Oxidized thioredoxin in the cytosol. L-methionine-S-oxide reductase (EC 1.8.4.14), encoded by (WP_066443739.1 and WP_066448102.1) or (WP_066448102.1 and WP_066449025.1).
- Hydrogen peroxide + L-Methionine => H2O + L-methionine-R-sulfoxide in the cytosol. Methionine oxidation 2 (spontaneous), spontaneous (no gene).
- L-methionine-R-sulfoxide + Reduced thioredoxin => H2O + L-Methionine + Oxidized thioredoxin in the cytosol. L-methionine-R-sulfoxide reductase (EC 1.8.4.14), encoded by WP_066450153.1 or (WP_066443739.1 and WP_066450153.1) or (WP_066449025.1 and WP_066450153.1).
- 5-Methyltetrahydrofolate + L-Homocysteine => L-Methionine + 5,6,7,8-Tetrahydrofolate in the cytosol. METS (EC 2.1.1.13), encoded by WP_066448149.1 or WP_066451752.1.
- S-Adenosyl-L-homocysteine + H2O => Adenine + S-Ribosyl-L-homocysteine in the cytosol. S-adenosylhomocysteine nucleosidase (EC 3.2.2.9), encoded by WP_066444241.1 or WP_066446113.1.
- S-Ribosyl-L-homocysteine => 4,5-dihydroxy-2,3-pentanedione + L-Homocysteine in the cytosol. S-ribosylhomocysteine cleavage enzyme (EC 4.4.1.21), encoded by WP_066451512.1.
- 4,5-dihydroxy-2,3-pentanedione => H2O + 4-hydroxy-5-methyl-3(2H)-furanone in the cytosol. 4,5-dihydroxy-2,3-pentanedione cyclization (spontaneous), spontaneous (no gene).
- Acetyl-CoA + L-Homoserine <=> CoA + O Acetyl L homoserine in the cytosol. Homoserine O trans acetylase (EC 2.3.1.31), encoded by WP_083517559.1 or (WP_066451835.1 and WP_066452419.1).
- Hydrogen sulfide + O Acetyl L homoserine => Acetate + H+ + L-Homocysteine in the cytosol. O acetylhomoserine  thiol  lyase (EC 2.5.1.49), encoded by WP_066452321.1.
- L-Cysteine + O Acetyl L homoserine => Acetate + L-Cystathionine + H+ in the cytosol. Metb1 (EC 2.5.1.48), no gene assigned.
- L-Cystathionine + H2O => L-Homocysteine + Ammonium + Pyruvate in the cytosol. Cystathionine b-lyase (EC 4.4.1.8), encoded by WP_066449022.1.

Subsystem: Methionine Metabolism